Protein translocation > endoplasmic reticulum > co-translational insertion system > accessory component Sec62
Tripterygium wilfordii, MapMan bin assignment (PLAZA 5.0)

Identifier: 23.3.1.4
Parent bin: Protein translocation > endoplasmic reticulum > co-translational insertion system

Genes assigned to this bin (2):
- TWI34G1172
- TWI60G1037
